A KEGG organism pathway
Organism: Luteibacter sp. E-22 (Prokaryotes > Bacteria > other Gammaproteobacteria > Luteibacter)
Genes are placed on KEGG's reference pathway by orthology. The organism may not use every step.
Only part of this genome's gene assignments is listed here.

Genes:
rpoC (ACN9M2_14700): DNA-directed RNA polymerase subunit beta' [K03046; EC 2.7.7.6]

The pathway described above: RNA polymerase - Luteibacter sp. E-22
KEGG pathway luz03020
Class: Genetic Information Processing > Transcription
